A KEGG organism pathway
Organism: Aminobacter sp. MSH1 (Prokaryotes > Bacteria > Alphaproteobacteria > Aminobacter)
Genes are placed on KEGG's reference pathway by orthology. The organism may not use every step.

[Reaction sequence 1]
Step 1: UDP-glucose => UDP-glucuronate. UDP-glucose + H2O + 2 NAD+ <=> UDP-glucuronate + 2 NADH + 2 H+ (R00286, EC 1.1.1.22). Catalysed by UDPglucose 6-dehydrogenase: ywqF_1 (CO731_00951), ywqF_2 (CO731_02302).
Step 2: UDP-glucuronate <=> UDP-D-galacturonate (R01385, EC 5.1.3.6). Catalysed by UDP-glucuronate 4-epimerase: CO731_04490.

[Further reactions]
D-Glucuronolactone <=> D-Glucarate. D-Glucuronolactone + NAD+ + 2 H2O <=> D-Glucarate + NADH + H+ (R02957, EC 1.2.1.3). Catalysed by aldehyde dehydrogenase (NAD+): aldA (CO731_00458), betB_1 (CO731_01161), ald_1 (CO731_02001), betB_3 (CO731_05188).
2,5-Dioxopentanoate <=> 2-Oxoglutarate. 2,5-Dioxopentanoate + NADP+ + H2O <=> 2-Oxoglutarate + NADPH + H+ (R00264, EC 1.2.1.3). Catalysed by aldehyde dehydrogenase (NAD+): aldA, betB_1, ald_1, betB_3.
2-Dehydro-3-deoxy-L-arabinonate <=> 2,5-Dioxopentanoate. 2-Dehydro-3-deoxy-L-arabinonate <=> 2,5-Dioxopentanoate + H2O (R02278, EC 4.2.1.43). Catalysed by 2-keto-3-deoxy-L-arabinonate dehydratase: yagE_2 (CO731_04159).
L-Arabinonate <=> 2-Dehydro-3-deoxy-L-arabinonate. L-Arabinonate <=> 2-Dehydro-3-deoxy-L-arabinonate + H2O (R02522, EC 4.2.1.25). Catalysed by L-arabonate dehydrase: araC_2 (CO731_04160).
3-Dehydro-L-gulonate => 3-Dehydro-L-gulonate 6-phosphate. 3-Dehydro-L-gulonate + ATP <=> 3-Dehydro-L-gulonate 6-phosphate + ADP (R07127, EC 2.7.1.53). Catalysed by L-xylulokinase: lyx (CO731_03536).

Name of this pathway: Ascorbate and aldarate metabolism - Aminobacter sp. MSH1
KEGG pathway amih00053
Class: Metabolism > Carbohydrate metabolism

[Modules complete in this genome]
UDP-GlcA/GalA biosynthesis, UDP-Glc => UDP-GlcA => UDP-GalA (M00999)
